One subsystem of 9305 (GEMsforTrophicLevels), a genome-scale metabolic model of Sarcophilus harrisii: 74 reactions and 65 genes.

reaction | equation | compartment | EC | gene rule | PMID
HMR_4030 | ADP + CTP <-> ATP + CDP | mitochondria | 2.7.4.6 | NME4 or LOC105750365 or NME5 or NME3 | 132087
HMR_4670 | ADP + dCTP <-> ATP + dCDP | cytosol | 2.7.4.6 | NME4 or LOC105750365 or NME5 or NME3 | 11768308, 2546816, 2832402
HMR_4512 | ADP + dCDP <-> ATP + dCMP | cytosol | 2.7.4.14 | CMPK1 | 10462544, 11912132
HMR_4510 | dCMP + H2O -> deoxycytidine + Pi | cytosol | 3.1.3.5 | NT5C3B or NT5C1B or NT5E or ACP3 or NT5C1A or NT5M or NT5C3A or NT5C | 11690631, 17405878, 6284244, 7999131
HMR_4513 | ATP + deoxycytidine -> ADP + dCMP + H+ | cytosol | 2.7.1.74 | DCK | 12036920, 1657002, 213049, 8399394, 9342341, 9593124
HMR_4514 | deoxycytidine + H2O -> deoxyuridine + NH3 | cytosol | 3.5.4.14 | AICDA | -
HMR_6623 | deoxyuridine + dGTP -> dGDP + dUMP + H+ | cytosol | 2.7.1.21 | TK1 | 11812127
HMR_4642 | dUMP + H2O -> deoxyuridine + Pi | cytosol | 3.1.3.- | NT5M or NT5C | -
HMR_4644 | 5,10-methylene-THF + dUMP <-> dihydrofolate + dTMP | cytosol | 2.1.1.45 | TYMS | 15375535, 15992031, 34155, 3567221, 8621617
HMR_4056 | dTMP + H2O -> Pi + thymidine | cytosol | 3.1.3.5, 3.1.3.35 | NT5C3B or NT5C1B or NT5E or ACP3 or NT5C1A or NT5M or NT5C3A or NT5C | 14235544, 15262124, 15990964
HMR_4485 | 2-deoxy-D-ribose-1-phosphate + thymine <-> Pi + thymidine | cytosol | 2.4.2.1, 2.4.2.4 | TYMP or PNP | 15262124, 15990964
HMR_4637 | ADP + dTDP <-> ATP + dTMP | cytosol | 2.7.4.12, 2.7.4.9 | DTYMK | 8845311
HMR_4675 | ATP + dUDP -> ADP + dUTP | mitochondria | 2.7.4.6 | NME4 or LOC105750365 or NME5 or NME3 | 132087
HMR_4643 | dUTP + H2O -> dUMP + H+ + PPi | mitochondria | 3.6.1.23, 3.6.1.19 | DUT or ITPA | 8631816
HMR_6621 | dUTP + H2O + oxidized thioredoxin <-> thioredoxin + UTP | mitochondria | 1.17.4.1 | (RRM2 and RRM1 and LOC100928758 and RRM2B) or (RRM2 and LOC100928003 and RRM1 and RRM2B) | 6997299, 8483833
Ribonucleoside-Diphosphate Reductase | thioredoxin + UTP <-> dUTP + H2O + oxidized thioredoxin | mitochondria | 1.17.4.1 | - | 6997299, 8483833
HMR_6615 | dADP + dTTP <-> dATP + dTDP | mitochondria | 2.7.4.6 | NME4 or LOC105750365 or NME5 or NME3 | 3026468
HMR_6612 | dADP + dTDP <-> dATP + dTMP | mitochondria | 2.7.4.9 | DTYMK | 8024690
HMR_4484 | dTMP + H2O -> Pi + thymidine | mitochondria | 3.1.3.5, 3.1.3.35 | NT5C3B or NT5C1B or NT5E or ACP3 or NT5C1A or NT5M or NT5C3A or NT5C | 14235544, 15262124, 15990964
DTMP Kinase in Mitochondria | ATP + dTMP -> ADP + dTDP | mitochondria | 2.7.4.12, 2.7.4.13, 2.7.4.9 | DTYMK | 17403938
HMR_6616 | dADP + dTTP <-> dATP + dTDP | nucleus | 2.7.4.6 | NME4 or LOC105750365 or NME5 or NME3 | 3026468
HMR_6613 | dADP + dTDP <-> dATP + dTMP | nucleus | 2.7.4.9 | DTYMK | 8024690
HMR_3793 | 2-methyl-3-oxopropanoate + alanine <-> D-3-amino-isobutanoate + pyruvate | mitochondria | 2.6.1.40 | AGXT2 | 5773299
HMR_3931 | H+ + NADPH + oxidized thioredoxin -> NADP+ + thioredoxin | cytosol | 1.8.1.9 | TXNRD2 or TXNRD1 or TXNRD3 | 10462449, 11060283, 15110392
HMR_4008 | ADP + UDP <-> ATP + UMP | cytosol | 2.7.4.14, 2.7.4.4 | CMPK1 | 10462544, 11912132, 132087, 7581800, 8867780
HMR_3970 | H2O + UMP -> Pi + uridine | cytosol | 3.1.3.5 | NT5C3B or NT5C1B or NT5E or NT5C1A or NT5M or NT5C3A or NT5C | -
HMR_3969 | ITP + uridine -> H+ + IDP + UMP | cytosol | 2.7.1.48 | UCK1 or UCK2 | -
HMR_4579 | Pi + uridine <-> ribose-1-phosphate + uracil | cytosol | 2.4.2.3 | UPP2 or UPP1 | 8339277
HMR_4343 | PRPP + uracil -> PPi + UMP | cytosol | 2.4.2.9 | UPRT | -
HMR_4345 | 5,6-Dihydrouracil + NADP+ <-> H+ + NADPH + uracil | cytosol | 1.3.1.2 | DPYD | 15450176, 8429016
HMR_7744 | H2O + pseudouridine-5-phosphate <-> ribose-5-phosphate + uracil | cytosol | 4.2.1.70 | RPUSD4 | -
HMR_5299 | ATP + uridine -> ADP + H+ + UMP | cytosol | 2.7.1.48 | UCKL1 or UCK1 or UCK2 | 11306702, 9923963
HMR_5352 | dUTP + uridine -> dUDP + H+ + UMP | cytosol | 2.7.1.48 | UCKL1 or UCK1 or UCK2 | 11306702, 11494055, 64250, 9923963
HMR_4673 | ADP + dUTP <-> ATP + dUDP | cytosol | 2.7.4.6 | NME4 or LOC105750365 or NME5 or NME3 | 132087
HMR_4034 | 2 ATP + glutamine + H2O + HCO3- -> 2 ADP + carbamoyl-phosphate + glutamate + 2 H+ + Pi | cytosol | 6.3.5.5 | CAD | 2472341, 29209, 8089153
HMR_4050 | H+ + N-carbamoyl-L-aspartate + Pi <-> aspartate + carbamoyl-phosphate | cytosol | 2.1.3.2 | CAD | 13319326, 29209
HMR_4059 | H2O + UDP -> H+ + Pi + UMP | endoplasmic reticulum | 3.6.1.5, 3.6.1.6 | ENTPD1 or ENTPD2 or ENTPD8 or CANT1 or ENTPD6 or ENTPD3 or ENTPD5 or ENTPD4 | 10858452
HMR_4060 | H2O + UDP -> H+ + Pi + UMP | extracellular | 3.6.1.5, 3.6.1.6 | ENTPD1 or ENTPD2 or ENTPD8 or CANT1 or ENTPD6 or ENTPD3 or ENTPD5 or ENTPD4 | 10858452
HMR_4127 | H2O + UDP-glucose -> glucose-1-phosphate + 2 H+ + UMP | cytosol | 3.6.1.8, 3.6.1.9, 3.6.1.45 | ENPP3 or ENSSHAG00000025291 or ENPP1 | 11579996, 11946484, 12429023, 12846830, 1315502, 2822037, 2848456, 3001038, 4403504, 7532398, 7860751, 8001561
HMR_4177 | CMP + H2O -> cytidine + Pi | cytosol | 3.1.3.5 | NT5C3B or NT5C1B or NT5E or ACP3 or NT5C1A or NT5M or NT5C3A or NT5C | 7479738
HMR_4182 | cytidine + GTP -> CMP + GDP + H+ | cytosol | 2.7.1.- | FGGY or FAM20B or LOC100913340 | -
HMR_4580 | cytidine + H2O -> NH3 + uridine | cytosol | 3.5.4.5 | AICDA or APOBEC4 | 17066440, 17560270, 17640070, 17672864, 18306229
HMR_4676 | cytidine + dUTP -> CMP + dUDP + H+ | cytosol | 2.7.1.48 | UCKL1 or UCK1 or UCK2 | 11306702, 9923963
HMR_4179 | CMP + H2O -> cytidine + Pi | extracellular | 3.1.3.5 | NT5C3B or NT5C1B or NT5E or ACP3 or NT5C1A or NT5M or NT5C3A or NT5C | 7479738
HMR_4192 | CTP + H2O -> CDP + H+ + Pi | extracellular | 3.6.1.5 | ENTPD1 or ENTPD8 or ENTPD3 | 15652174, 16752921, 17095758
HMR_4183 | CDP + H2O -> CMP + H+ + Pi | extracellular | 3.6.1.5 | ENTPD1 or ENTPD8 or ENTPD3 | 15652174, 16752921, 17095758
HMR_4210 | H+ + PEP + UDP -> pyruvate + UTP | cytosol | 2.7.1.40 | ENSSHAG00000000656 or PKLR or PKM | 1009117, 7154942
HMR_6627 | dTDP + H+ + PEP <-> dTTP + pyruvate | cytosol | 2.7.1.40 | ENSSHAG00000000656 or PKLR or PKM | 8967971, 10585400
HMR_6614 | dADP + dTTP <-> dATP + dTDP | cytosol | 2.7.4.6 | NME4 or LOC105750365 or NME5 or NME3 | 3026468
HMR_4635 | ADP + dTTP <-> ATP + dTDP | cytosol | 2.7.4.6 | NME4 or LOC105750365 or NME5 or NME3 | 132087
HMR_4006 | ADP + UTP <-> ATP + UDP | cytosol | 2.7.4.6 | NME4 or LOC105750365 or NME5 or NME3 | 132087
HMR_4032 | ATP + NH3 + UTP -> ADP + CTP + H+ + Pi | cytosol | 6.3.4.2 | CTPS2 or CTPS1 | 10064135, 7695960, 8365402, 932036
HMR_4028 | ADP + CTP <-> ATP + CDP | cytosol | 2.7.4.6 | NME4 or LOC105750365 or NME5 or NME3 | 132087
HMR_4194 | ATP + glutamine + H2O + UTP -> ADP + CTP + glutamate + 2 H+ + Pi | cytosol | 6.3.4.2 | CTPS2 or CTPS1 | 16820675, 932036
HMR_4211 | H2O + UTP -> H+ + PPi + UMP | extracellular | 3.6.1.19 | ITPA | 15652174, 16752921, 17095758
HMR_4346 | 5,6-Dihydrouracil + H2O -> 3-ureidopropionate + H+ | cytosol | 3.5.2.2 | DPYSL2 or DPYS or DPYSL3 | 2827580
HMR_4470 | H+ + NADH + thymine -> dihydrothymine + NAD+ | cytosol | 1.3.1.2 | DPYD | 1260500, 8615641
HMR_4736 | dihydrothymine + H2O -> 3-ureidoisobutyrate + H+ | cytosol | 3.5.2.2 | DPYS | 17065093
HMR_4471 | H+ + NADH + thymine -> dihydrothymine + NAD+ | mitochondria | 1.3.1.2 | DPYD | 1260500, 8615641
HMR_4472 | H+ + NADPH + thymine -> dihydrothymine + NADP+ | cytosol | 1.3.1.2 | DPYD | 15450176
HMR_4608 | (S)-dihydroorotate + H2O <-> H+ + N-carbamoyl-L-aspartate | cytosol | 3.5.2.3 | CAD | 2903106, 4831620
HMR_4575 | (S)-dihydroorotate [cytosol] + ubiquinone [mitochondria] <-> orotate [cytosol] + ubiquinol [mitochondria] | several | 1.3.5.2, 1.3.1.14 | DHODH | 184741, 199900, 216313, 2540819, 3733756, 6186531, 7196415, 8925840, 9179295
HMR_4672 | dCTP + H2O -> dUTP + NH3 | cytosol | 3.5.4.13 | - | -
DUTP Diphosphatase | dUTP + H2O -> dUMP + H+ + PPi | cytosol | 3.6.1.-, 3.6.1.23, 3.6.1.9 | - | -
HMR_5415 | dADP + H2O + mitooxidized thioredoxin -> ADP + mitothioredoxin | mitochondria | 1.17.4.1 | (RRM2 and RRM1 and LOC100928758 and RRM2B) or (RRM2 and LOC100928003 and RRM1 and RRM2B) | 5553404, 5671058
HMR_5417 | H+ + mitooxidized thioredoxin + NADPH -> mitothioredoxin + NADP+ | mitochondria | 1.8.1.9 | TXNRD2 or TXNRD1 or TXNRD3 | 5553404, 5671058
HMR_6622 | thioredoxin + UTP -> dUTP + H2O + oxidized thioredoxin | nucleus | 1.17.4.1 | (RRM2 and RRM1 and LOC100928758 and RRM2B) or (RRM2 and LOC100928003 and RRM1 and RRM2B) | 6997299, 8483833
HMR_6624 | deoxyuridine + dGTP -> dGDP + dUMP + H+ | mitochondria | 2.7.1.21 | TK2 | 11812127
HMR_5416 | dGDP + H2O + mitooxidized thioredoxin -> GDP + mitothioredoxin | mitochondria | 1.17.4.1 | (RRM2 and RRM1 and LOC100928758 and RRM2B) or (RRM2 and LOC100928003 and RRM1 and RRM2B) | 5553404, 5671058
HMR_8072 | 2-deoxy-D-ribose-1-phosphate + H2O -> deoxyribose + Pi | cytosol | - | - | -
HMR_8637 | cytosine + H2O -> NH3 + uracil | cytosol | - | - | -
2-Deoxyguanosine 5-Triphosphate Pyrophosphohydrolase | H2O + dGTP <-> H+ + PPi + dGMP | extracellular | 3.6.1.19 | ITPA | 15652174, 16752921, 17095758
DTTP Nucleotidohydrolase | H2O + dTTP <-> H+ + Pi + dTDP | extracellular | 3.6.1.39 | ENTPD1 or ENTPD8 or ENTPD3 | 1320895, 6097526, 6297538
DTDP Diphosphohydrolase | H2O + dTDP <-> H+ + Pi + dTMP | extracellular | 3.6.1.5 | ENTPD1 or ENTPD8 or ENTPD3 | 15652174, 16752921, 17095758

Subsystem: Pyrimidine metabolism